One subsystem of Chaetoceros_gracilis (zimmermann-kogadeeva-group/Practical_Metabolic_modelling), a genome-scale metabolic model of Chaetoceros neogracilis: 1121 reactions and 6 genes (part 7 of 10).
The model file names no subsystems; reactions are grouped by the subsystem or pathway that their identifiers have in BiGG, VMH, KEGG or MetaCyc, so a group may be only a fragment of its pathway.

660. Phospholipid: diacylglycerol acyltransferase (16:1(9Z)/16:0/20:5(5Z,8Z,11Z,14Z,17Z))
   1,2-Diacyl-sn-glycerol(16:1(9Z)/16:0) + Phosphatidylethanolamine(16:0/20:5(5Z,8Z,11Z,14Z,17Z)) => 1-Acyl-sn-glycero-3-phosphoethanolamine (n-C16:0) + Triacylglycerol (16:1(9Z)/16:0/20:5(5Z,8Z,11Z,14Z,17Z))  (cytosol)
   Genes: g815_t1

661. Phospholipid: diacylglycerol acyltransferase (16:1(9Z)/16:0/20:5(5Z,8Z,11Z,14Z,17Z))
   1,2-Diacyl-sn-glycerol(16:1(9Z)/16:0) + Phosphatidylethanolamine(16:1(9Z)/20:5(5Z,8Z,11Z,14Z,17Z)) => 1-Acyl-sn-glycero-3-phosphoethanolamine (n-C16:1) + Triacylglycerol (16:1(9Z)/16:0/20:5(5Z,8Z,11Z,14Z,17Z))  (cytosol)
   Genes: g815_t1

662. Phospholipid: diacylglycerol acyltransferase (16:1(9Z)/16:0/20:5(5Z,8Z,11Z,14Z,17Z))
   1,2-Diacyl-sn-glycerol(16:1(9Z)/16:0) + Phosphatidylethanolamine(18:1(9Z)/20:5(5Z,8Z,11Z,14Z,17Z)) => 1-Acyl-sn-glycero-3-phosphoethanolamine (n-C18:1) + Triacylglycerol (16:1(9Z)/16:0/20:5(5Z,8Z,11Z,14Z,17Z))  (cytosol)
   Genes: g815_t1

663. Phospholipid: diacylglycerol acyltransferase (16:1(9Z)/16:0/20:5(5Z,8Z,11Z,14Z,17Z))
   1,2-Diacyl-sn-glycerol(16:1(9Z)/16:0) + Phosphatidylethanolamine(22:6(4Z,7Z,10Z,13Z,16Z,19Z)/20:5(5Z,8Z,11Z,14Z,17Z)) => 1-22:6(4Z,7Z,10Z,13Z,16Z,19Z)-2-lysophosphatidylethanolamine + Triacylglycerol (16:1(9Z)/16:0/20:5(5Z,8Z,11Z,14Z,17Z))  (cytosol)
   Genes: g815_t1

664. Phospholipid: diacylglycerol acyltransferase (16:1(9Z)/16:0/20:5(5Z,8Z,11Z,14Z,17Z))
   1,2-Diacyl-sn-glycerol(16:1(9Z)/16:0) + Phosphatidylethanolamine(18:2(9Z,12Z)/20:5(5Z,8Z,11Z,14Z,17Z)) => 1-18:2(9Z,12Z)-2-lysophosphatidylethanolamine + Triacylglycerol (16:1(9Z)/16:0/20:5(5Z,8Z,11Z,14Z,17Z))  (cytosol)
   Genes: g815_t1

665. Phospholipid: diacylglycerol acyltransferase (16:1(9Z)/14:0/18:3(6Z,9Z,12Z))
   1,2-Diacyl-sn-glycerol(16:1(9Z)/14:0) + Phosphatidylethanolamine(18:0/18:3(6Z,9Z,12Z)) => 1-Acyl-sn-glycero-3-phosphoethanolamine (18:0) + Triacylglycerol (16:1(9Z)/14:0/18:3(6Z,9Z,12Z))  (cytosol)
   Genes: g815_t1

666. Phospholipid: diacylglycerol acyltransferase (16:1(9Z)/14:0/18:3(6Z,9Z,12Z))
   1,2-Diacyl-sn-glycerol(16:1(9Z)/14:0) + Phosphatidylethanolamine(20:5(5Z,8Z,11Z,14Z,17Z)/18:3(6Z,9Z,12Z)) => 1-20:5(5Z,8Z,11Z,14Z,17Z)-2-lysophosphatidylethanolamine + Triacylglycerol (16:1(9Z)/14:0/18:3(6Z,9Z,12Z))  (cytosol)
   Genes: g815_t1

667. Phospholipid: diacylglycerol acyltransferase (16:0/16:0/18:3(6Z,9Z,12Z))
   1,2-Diacyl-sn-glycerol (dihexadecanoyl, n-C16:0) + Phosphatidylcholine(14:0/18:3(6Z,9Z,12Z)) => 1-14:0-2-lysophosphatidylcholine + Triacylglycerol (16:0/16:0/18:3(6Z,9Z,12Z))  (cytosol)
   Genes: g815_t1

668. Phospholipid: diacylglycerol acyltransferase (16:0/16:0/18:3(6Z,9Z,12Z))
   1,2-Diacyl-sn-glycerol (dihexadecanoyl, n-C16:0) + Phosphatidylcholine(16:0/18:3(6Z,9Z,12Z)) => 1-16:0-2-lysophosphatidylcholine + Triacylglycerol (16:0/16:0/18:3(6Z,9Z,12Z))  (cytosol)
   Genes: g815_t1

669. Phospholipid: diacylglycerol acyltransferase (16:0/16:0/18:3(6Z,9Z,12Z))
   1,2-Diacyl-sn-glycerol (dihexadecanoyl, n-C16:0) + Phosphatidylcholine(18:0/18:3(6Z,9Z,12Z)) => 1-18:0-2-lysophosphatidylcholine + Triacylglycerol (16:0/16:0/18:3(6Z,9Z,12Z))  (cytosol)
   Genes: g815_t1

670. Phospholipid: diacylglycerol acyltransferase (16:0/16:0/18:3(6Z,9Z,12Z))
   1,2-Diacyl-sn-glycerol (dihexadecanoyl, n-C16:0) + Phosphatidylcholine(18:1(9Z)/18:3(6Z,9Z,12Z)) => 1-18:1(9Z)-2-lysophosphatidylcholine + Triacylglycerol (16:0/16:0/18:3(6Z,9Z,12Z))  (cytosol)
   Genes: g815_t1

671. Phospholipid: diacylglycerol acyltransferase (16:0/16:0/18:3(6Z,9Z,12Z))
   1,2-Diacyl-sn-glycerol (dihexadecanoyl, n-C16:0) + Phosphatidylcholine(22:6(4Z,7Z,10Z,13Z,16Z,19Z)/18:3(6Z,9Z,12Z)) => 1-22:6(4Z,7Z,10Z,13Z,16Z,19Z)-2-lysophosphatidylcholine + Triacylglycerol (16:0/16:0/18:3(6Z,9Z,12Z))  (cytosol)
   Genes: g815_t1

672. Phospholipid: diacylglycerol acyltransferase (16:0/16:0/18:3(6Z,9Z,12Z))
   1,2-Diacyl-sn-glycerol (dihexadecanoyl, n-C16:0) + Phosphatidylethanolamine(14:0/18:3(6Z,9Z,12Z)) => 1-Acyl-sn-glycero-3-phosphoethanolamine (n-C14:0) + Triacylglycerol (16:0/16:0/18:3(6Z,9Z,12Z))  (cytosol)
   Genes: g815_t1

673. Phospholipid: diacylglycerol acyltransferase (16:0/16:0/18:3(6Z,9Z,12Z))
   1,2-Diacyl-sn-glycerol (dihexadecanoyl, n-C16:0) + Phosphatidylethanolamine(16:0/18:3(6Z,9Z,12Z)) => 1-Acyl-sn-glycero-3-phosphoethanolamine (n-C16:0) + Triacylglycerol (16:0/16:0/18:3(6Z,9Z,12Z))  (cytosol)
   Genes: g815_t1

674. Phospholipid: diacylglycerol acyltransferase (16:0/16:0/18:3(6Z,9Z,12Z))
   1,2-Diacyl-sn-glycerol (dihexadecanoyl, n-C16:0) + Phosphatidylethanolamine(16:1(9Z)/18:3(6Z,9Z,12Z)) => 1-Acyl-sn-glycero-3-phosphoethanolamine (n-C16:1) + Triacylglycerol (16:0/16:0/18:3(6Z,9Z,12Z))  (cytosol)
   Genes: g815_t1

675. Phospholipid: diacylglycerol acyltransferase (16:0/16:0/18:3(6Z,9Z,12Z))
   1,2-Diacyl-sn-glycerol (dihexadecanoyl, n-C16:0) + Phosphatidylethanolamine(18:2(9Z,12Z)/18:3(6Z,9Z,12Z)) => 1-18:2(9Z,12Z)-2-lysophosphatidylethanolamine + Triacylglycerol (16:0/16:0/18:3(6Z,9Z,12Z))  (cytosol)
   Genes: g815_t1

676. Phospholipid: diacylglycerol acyltransferase (16:0/16:0/18:3(6Z,9Z,12Z))
   1,2-Diacyl-sn-glycerol (dihexadecanoyl, n-C16:0) + Phosphatidylethanolamine(18:1(9Z)/18:3(6Z,9Z,12Z)) => 1-Acyl-sn-glycero-3-phosphoethanolamine (n-C18:1) + Triacylglycerol (16:0/16:0/18:3(6Z,9Z,12Z))  (cytosol)
   Genes: g815_t1

677. Phospholipid: diacylglycerol acyltransferase (16:0/16:0/18:3(6Z,9Z,12Z))
   1,2-Diacyl-sn-glycerol (dihexadecanoyl, n-C16:0) + Phosphatidylethanolamine(22:6(4Z,7Z,10Z,13Z,16Z,19Z)/18:3(6Z,9Z,12Z)) => 1-22:6(4Z,7Z,10Z,13Z,16Z,19Z)-2-lysophosphatidylethanolamine + Triacylglycerol (16:0/16:0/18:3(6Z,9Z,12Z))  (cytosol)
   Genes: g815_t1

678. Phospholipid: diacylglycerol acyltransferase (16:1(9Z)/14:0/18:3(6Z,9Z,12Z))
   1,2-Diacyl-sn-glycerol(16:1(9Z)/14:0) + Phosphatidylcholine(18:2(9Z,12Z)/18:3(6Z,9Z,12Z)) => 1-18:2(9Z,12Z)-2-lysophosphatidylcholine + Triacylglycerol (16:1(9Z)/14:0/18:3(6Z,9Z,12Z))  (cytosol)
   Genes: g815_t1

679. Phospholipid: diacylglycerol acyltransferase (14:0/20:4(5Z,8Z,11Z,14Z)/16:1(9Z))
   1,2-Diacyl-sn-glycerol(14:0/20:4(5Z,8Z,11Z,14Z)) + Phosphatidylcholine(18:2(9Z,12Z)/16:1(9Z)) => 1-18:2(9Z,12Z)-2-lysophosphatidylcholine + Triacylglycerol (14:0/20:4(5Z,8Z,11Z,14Z)/16:1(9Z))  (cytosol)
   Genes: g815_t1

680. Phospholipid: diacylglycerol acyltransferase (14:0/20:4(5Z,8Z,11Z,14Z)/16:1(9Z))
   1,2-Diacyl-sn-glycerol(14:0/20:4(5Z,8Z,11Z,14Z)) + Phosphatidylethanolamine(18:0/16:1(9Z)) => 1-Acyl-sn-glycero-3-phosphoethanolamine (18:0) + Triacylglycerol (14:0/20:4(5Z,8Z,11Z,14Z)/16:1(9Z))  (cytosol)
   Genes: g815_t1

681. Phospholipid: diacylglycerol acyltransferase (14:0/20:4(5Z,8Z,11Z,14Z)/16:1(9Z))
   1,2-Diacyl-sn-glycerol(14:0/20:4(5Z,8Z,11Z,14Z)) + Phosphatidylethanolamine(20:5(5Z,8Z,11Z,14Z,17Z)/16:1(9Z)) => 1-20:5(5Z,8Z,11Z,14Z,17Z)-2-lysophosphatidylethanolamine + Triacylglycerol (14:0/20:4(5Z,8Z,11Z,14Z)/16:1(9Z))  (cytosol)
   Genes: g815_t1

682. Phospholipid: diacylglycerol acyltransferase (16:0/20:4(5Z,8Z,11Z,14Z)/16:0)
   1,2-Diacyl-sn-glycerol(16:0/20:4(5Z,8Z,11Z,14Z)) + Phosphatidylcholine(18:2(9Z,12Z)/16:0) => 1-18:2(9Z,12Z)-2-lysophosphatidylcholine + Triacylglycerol (16:0/20:4(5Z,8Z,11Z,14Z)/16:0)  (cytosol)
   Genes: g815_t1

683. Phospholipid: diacylglycerol acyltransferase (16:0/20:4(5Z,8Z,11Z,14Z)/16:0)
   1,2-Diacyl-sn-glycerol(16:0/20:4(5Z,8Z,11Z,14Z)) + Phosphatidylethanolamine(18:0/16:0) => 1-Acyl-sn-glycero-3-phosphoethanolamine (18:0) + Triacylglycerol (16:0/20:4(5Z,8Z,11Z,14Z)/16:0)  (cytosol)
   Genes: g815_t1

684. Phospholipid: diacylglycerol acyltransferase (16:0/20:4(5Z,8Z,11Z,14Z)/16:0)
   1,2-Diacyl-sn-glycerol(16:0/20:4(5Z,8Z,11Z,14Z)) + Phosphatidylethanolamine(20:5(5Z,8Z,11Z,14Z,17Z)/16:0) => 1-20:5(5Z,8Z,11Z,14Z,17Z)-2-lysophosphatidylethanolamine + Triacylglycerol (16:0/20:4(5Z,8Z,11Z,14Z)/16:0)  (cytosol)
   Genes: g815_t1

685. Phospholipid: diacylglycerol acyltransferase (18:2(9Z,12Z)/20:5(5Z,8Z,11Z,14Z,17Z)/20:4(5Z,8Z,11Z,14Z))
   1,2-Diacyl-sn-glycerol(18:2(9Z,12Z)/20:5(5Z,8Z,11Z,14Z,17Z)) + Phosphatidylethanolamine(18:0/20:4(5Z,8Z,11Z,14Z)) => 1-Acyl-sn-glycero-3-phosphoethanolamine (18:0) + Triacylglycerol (18:2(9Z,12Z)/20:5(5Z,8Z,11Z,14Z,17Z)/20:4(5Z,8Z,11Z,14Z))  (cytosol)
   Genes: g815_t1

686. Phospholipid: diacylglycerol acyltransferase (16:1(9Z)/14:0/18:2(9Z,12Z))
   1,2-Diacyl-sn-glycerol(16:1(9Z)/14:0) + Phosphatidylethanolamine(18:0/18:2(9Z,12Z)) => 1-Acyl-sn-glycero-3-phosphoethanolamine (18:0) + Triacylglycerol (16:1(9Z)/14:0/18:2(9Z,12Z))  (cytosol)
   Genes: g815_t1

687. Phospholipid: diacylglycerol acyltransferase (16:1(9Z)/14:0/18:2(9Z,12Z))
   1,2-Diacyl-sn-glycerol(16:1(9Z)/14:0) + Phosphatidylethanolamine(20:5(5Z,8Z,11Z,14Z,17Z)/18:2(9Z,12Z)) => 1-20:5(5Z,8Z,11Z,14Z,17Z)-2-lysophosphatidylethanolamine + Triacylglycerol (16:1(9Z)/14:0/18:2(9Z,12Z))  (cytosol)
   Genes: g815_t1

688. Phospholipid: diacylglycerol acyltransferase (16:0/16:0/18:2(9Z,12Z))
   1,2-Diacyl-sn-glycerol (dihexadecanoyl, n-C16:0) + Phosphatidylcholine(14:0/18:2(9Z,12Z)) => 1-14:0-2-lysophosphatidylcholine + Triacylglycerol (16:0/16:0/18:2(9Z,12Z))  (cytosol)
   Genes: g815_t1

689. Phospholipid: diacylglycerol acyltransferase (16:0/16:0/18:2(9Z,12Z))
   1,2-Diacyl-sn-glycerol (dihexadecanoyl, n-C16:0) + Phosphatidylcholine(16:0/18:2(9Z,12Z)) => 1-16:0-2-lysophosphatidylcholine + Triacylglycerol (16:0/16:0/18:2(9Z,12Z))  (cytosol)
   Genes: g815_t1

690. Phospholipid: diacylglycerol acyltransferase (16:0/16:0/18:2(9Z,12Z))
   1,2-Diacyl-sn-glycerol (dihexadecanoyl, n-C16:0) + Phosphatidylcholine(18:0/18:2(9Z,12Z)) => 1-18:0-2-lysophosphatidylcholine + Triacylglycerol (16:0/16:0/18:2(9Z,12Z))  (cytosol)
   Genes: g815_t1

691. Phospholipid: diacylglycerol acyltransferase (18:2(9Z,12Z)/20:5(5Z,8Z,11Z,14Z,17Z)/20:4(5Z,8Z,11Z,14Z))
   1,2-Diacyl-sn-glycerol(18:2(9Z,12Z)/20:5(5Z,8Z,11Z,14Z,17Z)) + Phosphatidylethanolamine(20:5(5Z,8Z,11Z,14Z,17Z)/20:4(5Z,8Z,11Z,14Z)) => 1-20:5(5Z,8Z,11Z,14Z,17Z)-2-lysophosphatidylethanolamine + Triacylglycerol (18:2(9Z,12Z)/20:5(5Z,8Z,11Z,14Z,17Z)/20:4(5Z,8Z,11Z,14Z))  (cytosol)
   Genes: g815_t1

692. Phospholipid: diacylglycerol acyltransferase (18:2(9Z,12Z)/20:5(5Z,8Z,11Z,14Z,17Z)/18:2(9Z,12Z))
   1,2-Diacyl-sn-glycerol(18:2(9Z,12Z)/20:5(5Z,8Z,11Z,14Z,17Z)) + Phosphatidylethanolamine(18:0/18:2(9Z,12Z)) => 1-Acyl-sn-glycero-3-phosphoethanolamine (18:0) + Triacylglycerol (18:2(9Z,12Z)/20:5(5Z,8Z,11Z,14Z,17Z)/18:2(9Z,12Z))  (cytosol)
   Genes: g815_t1

693. Phospholipid: diacylglycerol acyltransferase (16:0/16:0/18:2(9Z,12Z))
   1,2-Diacyl-sn-glycerol (dihexadecanoyl, n-C16:0) + Phosphatidylcholine(18:1(9Z)/18:2(9Z,12Z)) => 1-18:1(9Z)-2-lysophosphatidylcholine + Triacylglycerol (16:0/16:0/18:2(9Z,12Z))  (cytosol)
   Genes: g815_t1

694. Phospholipid: diacylglycerol acyltransferase (16:0/16:0/18:2(9Z,12Z))
   1,2-Diacyl-sn-glycerol (dihexadecanoyl, n-C16:0) + Phosphatidylcholine(22:6(4Z,7Z,10Z,13Z,16Z,19Z)/18:2(9Z,12Z)) => 1-22:6(4Z,7Z,10Z,13Z,16Z,19Z)-2-lysophosphatidylcholine + Triacylglycerol (16:0/16:0/18:2(9Z,12Z))  (cytosol)
   Genes: g815_t1

695. Phospholipid: diacylglycerol acyltransferase (16:0/16:0/18:2(9Z,12Z))
   1,2-Diacyl-sn-glycerol (dihexadecanoyl, n-C16:0) + Phosphatidylethanolamine(14:0/18:2(9Z,12Z)) => 1-Acyl-sn-glycero-3-phosphoethanolamine (n-C14:0) + Triacylglycerol (16:0/16:0/18:2(9Z,12Z))  (cytosol)
   Genes: g815_t1

696. Phospholipid: diacylglycerol acyltransferase (16:0/16:0/18:2(9Z,12Z))
   1,2-Diacyl-sn-glycerol (dihexadecanoyl, n-C16:0) + Phosphatidylethanolamine(16:0/18:2(9Z,12Z)) => 1-Acyl-sn-glycero-3-phosphoethanolamine (n-C16:0) + Triacylglycerol (16:0/16:0/18:2(9Z,12Z))  (cytosol)
   Genes: g815_t1

697. Phospholipid: diacylglycerol acyltransferase (16:0/16:0/18:2(9Z,12Z))
   1,2-Diacyl-sn-glycerol (dihexadecanoyl, n-C16:0) + Phosphatidylethanolamine(16:1(9Z)/18:2(9Z,12Z)) => 1-Acyl-sn-glycero-3-phosphoethanolamine (n-C16:1) + Triacylglycerol (16:0/16:0/18:2(9Z,12Z))  (cytosol)
   Genes: g815_t1

698. Phospholipid: diacylglycerol acyltransferase (16:0/16:0/18:2(9Z,12Z))
   1,2-Diacyl-sn-glycerol (dihexadecanoyl, n-C16:0) + Phosphatidylethanolamine(18:2(9Z,12Z)/18:2(9Z,12Z)) => 1-18:2(9Z,12Z)-2-lysophosphatidylethanolamine + Triacylglycerol (16:0/16:0/18:2(9Z,12Z))  (cytosol)
   Genes: g815_t1

699. Phospholipid: diacylglycerol acyltransferase (18:2(9Z,12Z)/20:5(5Z,8Z,11Z,14Z,17Z)/18:2(9Z,12Z))
   1,2-Diacyl-sn-glycerol(18:2(9Z,12Z)/20:5(5Z,8Z,11Z,14Z,17Z)) + Phosphatidylethanolamine(20:5(5Z,8Z,11Z,14Z,17Z)/18:2(9Z,12Z)) => 1-20:5(5Z,8Z,11Z,14Z,17Z)-2-lysophosphatidylethanolamine + Triacylglycerol (18:2(9Z,12Z)/20:5(5Z,8Z,11Z,14Z,17Z)/18:2(9Z,12Z))  (cytosol)
   Genes: g815_t1

700. Phospholipid: diacylglycerol acyltransferase (16:0/16:0/18:2(9Z,12Z))
   1,2-Diacyl-sn-glycerol (dihexadecanoyl, n-C16:0) + Phosphatidylethanolamine(18:1(9Z)/18:2(9Z,12Z)) => 1-Acyl-sn-glycero-3-phosphoethanolamine (n-C18:1) + Triacylglycerol (16:0/16:0/18:2(9Z,12Z))  (cytosol)
   Genes: g815_t1

701. Phospholipid: diacylglycerol acyltransferase (16:0/16:0/18:2(9Z,12Z))
   1,2-Diacyl-sn-glycerol (dihexadecanoyl, n-C16:0) + Phosphatidylethanolamine(22:6(4Z,7Z,10Z,13Z,16Z,19Z)/18:2(9Z,12Z)) => 1-22:6(4Z,7Z,10Z,13Z,16Z,19Z)-2-lysophosphatidylethanolamine + Triacylglycerol (16:0/16:0/18:2(9Z,12Z))  (cytosol)
   Genes: g815_t1

702. Phospholipid: diacylglycerol acyltransferase (18:2(9Z,12Z)/20:5(5Z,8Z,11Z,14Z,17Z)/20:4(5Z,8Z,11Z,14Z))
   1,2-Diacyl-sn-glycerol(18:2(9Z,12Z)/20:5(5Z,8Z,11Z,14Z,17Z)) + Phosphatidylcholine(18:2(9Z,12Z)/20:4(5Z,8Z,11Z,14Z)) => 1-18:2(9Z,12Z)-2-lysophosphatidylcholine + Triacylglycerol (18:2(9Z,12Z)/20:5(5Z,8Z,11Z,14Z,17Z)/20:4(5Z,8Z,11Z,14Z))  (cytosol)
   Genes: g815_t1

703. Phospholipid: diacylglycerol acyltransferase (18:2(9Z,12Z)/20:5(5Z,8Z,11Z,14Z,17Z)/18:3(6Z,9Z,12Z))
   1,2-Diacyl-sn-glycerol(18:2(9Z,12Z)/20:5(5Z,8Z,11Z,14Z,17Z)) + Phosphatidylcholine(18:2(9Z,12Z)/18:3(6Z,9Z,12Z)) => 1-18:2(9Z,12Z)-2-lysophosphatidylcholine + Triacylglycerol (18:2(9Z,12Z)/20:5(5Z,8Z,11Z,14Z,17Z)/18:3(6Z,9Z,12Z))  (cytosol)
   Genes: g815_t1

704. Phospholipid: diacylglycerol acyltransferase (18:2(9Z,12Z)/20:5(5Z,8Z,11Z,14Z,17Z)/18:3(6Z,9Z,12Z))
   1,2-Diacyl-sn-glycerol(18:2(9Z,12Z)/20:5(5Z,8Z,11Z,14Z,17Z)) + Phosphatidylethanolamine(18:0/18:3(6Z,9Z,12Z)) => 1-Acyl-sn-glycero-3-phosphoethanolamine (18:0) + Triacylglycerol (18:2(9Z,12Z)/20:5(5Z,8Z,11Z,14Z,17Z)/18:3(6Z,9Z,12Z))  (cytosol)
   Genes: g815_t1

705. Phospholipid: diacylglycerol acyltransferase (18:2(9Z,12Z)/20:5(5Z,8Z,11Z,14Z,17Z)/18:3(6Z,9Z,12Z))
   1,2-Diacyl-sn-glycerol(18:2(9Z,12Z)/20:5(5Z,8Z,11Z,14Z,17Z)) + Phosphatidylethanolamine(20:5(5Z,8Z,11Z,14Z,17Z)/18:3(6Z,9Z,12Z)) => 1-20:5(5Z,8Z,11Z,14Z,17Z)-2-lysophosphatidylethanolamine + Triacylglycerol (18:2(9Z,12Z)/20:5(5Z,8Z,11Z,14Z,17Z)/18:3(6Z,9Z,12Z))  (cytosol)
   Genes: g815_t1

706. Phospholipid: diacylglycerol acyltransferase (16:0/16:1(9Z)/18:3(6Z,9Z,12Z))
   1,2-Diacyl-sn-glycerol(16:0/16:1(9Z)) + Phosphatidylcholine(18:2(9Z,12Z)/18:3(6Z,9Z,12Z)) => 1-18:2(9Z,12Z)-2-lysophosphatidylcholine + Triacylglycerol (16:0/16:1(9Z)/18:3(6Z,9Z,12Z))  (cytosol)
   Genes: g815_t1

707. Phospholipid: diacylglycerol acyltransferase (14:0/14:0/16:1(9Z))
   1,2-Diacyl-sn-glycerol (ditetradecanoyl, n-C14:0) + Phosphatidylcholine(18:2(9Z,12Z)/16:1(9Z)) => 1-18:2(9Z,12Z)-2-lysophosphatidylcholine + Triacylglycerol (14:0/14:0/16:1(9Z))  (cytosol)
   Genes: g815_t1

708. Phospholipid: diacylglycerol acyltransferase (16:0/14:0/16:0)
   1,2-Diacyl-sn-glycerol(16:0/14:0) + Phosphatidylcholine(18:2(9Z,12Z)/16:0) => 1-18:2(9Z,12Z)-2-lysophosphatidylcholine + Triacylglycerol (16:0/14:0/16:0)  (cytosol)
   Genes: g815_t1

709. Phospholipid: diacylglycerol acyltransferase (16:0/16:1(9Z)/18:3(6Z,9Z,12Z))
   1,2-Diacyl-sn-glycerol(16:0/16:1(9Z)) + Phosphatidylethanolamine(18:0/18:3(6Z,9Z,12Z)) => 1-Acyl-sn-glycero-3-phosphoethanolamine (18:0) + Triacylglycerol (16:0/16:1(9Z)/18:3(6Z,9Z,12Z))  (cytosol)
   Genes: g815_t1

710. Phospholipid: diacylglycerol acyltransferase (14:0/14:0/16:1(9Z))
   1,2-Diacyl-sn-glycerol (ditetradecanoyl, n-C14:0) + Phosphatidylethanolamine(18:0/16:1(9Z)) => 1-Acyl-sn-glycero-3-phosphoethanolamine (18:0) + Triacylglycerol (14:0/14:0/16:1(9Z))  (cytosol)
   Genes: g815_t1

711. Phospholipid: diacylglycerol acyltransferase (14:0/14:0/16:1(9Z))
   1,2-Diacyl-sn-glycerol (ditetradecanoyl, n-C14:0) + Phosphatidylethanolamine(20:5(5Z,8Z,11Z,14Z,17Z)/16:1(9Z)) => 1-20:5(5Z,8Z,11Z,14Z,17Z)-2-lysophosphatidylethanolamine + Triacylglycerol (14:0/14:0/16:1(9Z))  (cytosol)
   Genes: g815_t1

712. Phospholipid: diacylglycerol acyltransferase (16:0/16:1(9Z)/18:3(6Z,9Z,12Z))
   1,2-Diacyl-sn-glycerol(16:0/16:1(9Z)) + Phosphatidylethanolamine(20:5(5Z,8Z,11Z,14Z,17Z)/18:3(6Z,9Z,12Z)) => 1-20:5(5Z,8Z,11Z,14Z,17Z)-2-lysophosphatidylethanolamine + Triacylglycerol (16:0/16:1(9Z)/18:3(6Z,9Z,12Z))  (cytosol)
   Genes: g815_t1

713. Phospholipid: diacylglycerol acyltransferase (18:2(9Z,12Z)/16:0/16:1(9Z))
   1,2-Diacyl-sn-glycerol(18:2(9Z,12Z)/16:0) + Phosphatidylcholine(18:2(9Z,12Z)/16:1(9Z)) => 1-18:2(9Z,12Z)-2-lysophosphatidylcholine + Triacylglycerol (18:2(9Z,12Z)/16:0/16:1(9Z))  (cytosol)
   Genes: g815_t1

714. Phospholipid: diacylglycerol acyltransferase (14:0/20:5(5Z,8Z,11Z,14Z,17Z)/18:2(9Z,12Z))
   1,2-Diacyl-sn-glycerol(14:0/20:5(5Z,8Z,11Z,14Z,17Z)) + Phosphatidylethanolamine(20:5(5Z,8Z,11Z,14Z,17Z)/18:2(9Z,12Z)) => 1-20:5(5Z,8Z,11Z,14Z,17Z)-2-lysophosphatidylethanolamine + Triacylglycerol (14:0/20:5(5Z,8Z,11Z,14Z,17Z)/18:2(9Z,12Z))  (cytosol)
   Genes: g815_t1

715. Phospholipid: diacylglycerol acyltransferase (18:2(9Z,12Z)/16:0/16:1(9Z))
   1,2-Diacyl-sn-glycerol(18:2(9Z,12Z)/16:0) + Phosphatidylethanolamine(18:0/16:1(9Z)) => 1-Acyl-sn-glycero-3-phosphoethanolamine (18:0) + Triacylglycerol (18:2(9Z,12Z)/16:0/16:1(9Z))  (cytosol)
   Genes: g815_t1

716. Phospholipid: diacylglycerol acyltransferase (18:2(9Z,12Z)/16:0/16:1(9Z))
   1,2-Diacyl-sn-glycerol(18:2(9Z,12Z)/16:0) + Phosphatidylethanolamine(20:5(5Z,8Z,11Z,14Z,17Z)/16:1(9Z)) => 1-20:5(5Z,8Z,11Z,14Z,17Z)-2-lysophosphatidylethanolamine + Triacylglycerol (18:2(9Z,12Z)/16:0/16:1(9Z))  (cytosol)
   Genes: g815_t1

717. Phospholipid: diacylglycerol acyltransferase (16:0/14:0/16:0)
   1,2-Diacyl-sn-glycerol(16:0/14:0) + Phosphatidylethanolamine(18:0/16:0) => 1-Acyl-sn-glycero-3-phosphoethanolamine (18:0) + Triacylglycerol (16:0/14:0/16:0)  (cytosol)
   Genes: g815_t1

718. Phospholipid: diacylglycerol acyltransferase (14:0/20:5(5Z,8Z,11Z,14Z,17Z)/22:6(4Z,7Z,10Z,13Z,16Z,19Z))
   1,2-Diacyl-sn-glycerol(14:0/20:5(5Z,8Z,11Z,14Z,17Z)) + Phosphatidylcholine(18:2(9Z,12Z)/22:6(4Z,7Z,10Z,13Z,16Z,19Z)) => 1-18:2(9Z,12Z)-2-lysophosphatidylcholine + Triacylglycerol (14:0/20:5(5Z,8Z,11Z,14Z,17Z)/22:6(4Z,7Z,10Z,13Z,16Z,19Z))  (cytosol)
   Genes: g815_t1

719. Phospholipid: diacylglycerol acyltransferase (14:0/20:5(5Z,8Z,11Z,14Z,17Z)/22:6(4Z,7Z,10Z,13Z,16Z,19Z))
   1,2-Diacyl-sn-glycerol(14:0/20:5(5Z,8Z,11Z,14Z,17Z)) + Phosphatidylethanolamine(18:0/22:6(4Z,7Z,10Z,13Z,16Z,19Z)) => 1-Acyl-sn-glycero-3-phosphoethanolamine (18:0) + Triacylglycerol (14:0/20:5(5Z,8Z,11Z,14Z,17Z)/22:6(4Z,7Z,10Z,13Z,16Z,19Z))  (cytosol)
   Genes: g815_t1

720. Phospholipid: diacylglycerol acyltransferase (14:0/20:5(5Z,8Z,11Z,14Z,17Z)/22:6(4Z,7Z,10Z,13Z,16Z,19Z))
   1,2-Diacyl-sn-glycerol(14:0/20:5(5Z,8Z,11Z,14Z,17Z)) + Phosphatidylethanolamine(20:5(5Z,8Z,11Z,14Z,17Z)/22:6(4Z,7Z,10Z,13Z,16Z,19Z)) => 1-20:5(5Z,8Z,11Z,14Z,17Z)-2-lysophosphatidylethanolamine + Triacylglycerol (14:0/20:5(5Z,8Z,11Z,14Z,17Z)/22:6(4Z,7Z,10Z,13Z,16Z,19Z))  (cytosol)
   Genes: g815_t1

721. Phospholipid: diacylglycerol acyltransferase (16:0/14:0/16:0)
   1,2-Diacyl-sn-glycerol(16:0/14:0) + Phosphatidylethanolamine(20:5(5Z,8Z,11Z,14Z,17Z)/16:0) => 1-20:5(5Z,8Z,11Z,14Z,17Z)-2-lysophosphatidylethanolamine + Triacylglycerol (16:0/14:0/16:0)  (cytosol)
   Genes: g815_t1

722. Phospholipid: diacylglycerol acyltransferase (14:0/20:5(5Z,8Z,11Z,14Z,17Z)/18:2(9Z,12Z))
   1,2-Diacyl-sn-glycerol(14:0/20:5(5Z,8Z,11Z,14Z,17Z)) + Phosphatidylethanolamine(18:0/18:2(9Z,12Z)) => 1-Acyl-sn-glycero-3-phosphoethanolamine (18:0) + Triacylglycerol (14:0/20:5(5Z,8Z,11Z,14Z,17Z)/18:2(9Z,12Z))  (cytosol)
   Genes: g815_t1

723. Phospholipid: diacylglycerol acyltransferase (14:0/20:5(5Z,8Z,11Z,14Z,17Z)/20:4(5Z,8Z,11Z,14Z))
   1,2-Diacyl-sn-glycerol(14:0/20:5(5Z,8Z,11Z,14Z,17Z)) + Phosphatidylcholine(18:2(9Z,12Z)/20:4(5Z,8Z,11Z,14Z)) => 1-18:2(9Z,12Z)-2-lysophosphatidylcholine + Triacylglycerol (14:0/20:5(5Z,8Z,11Z,14Z,17Z)/20:4(5Z,8Z,11Z,14Z))  (cytosol)
   Genes: g815_t1

724. Phospholipid: diacylglycerol acyltransferase (14:0/20:5(5Z,8Z,11Z,14Z,17Z)/14:0)
   1,2-Diacyl-sn-glycerol(14:0/20:5(5Z,8Z,11Z,14Z,17Z)) + Phosphatidylethanolamine(18:0/14:0) => 1-Acyl-sn-glycero-3-phosphoethanolamine (18:0) + Triacylglycerol (14:0/20:5(5Z,8Z,11Z,14Z,17Z)/14:0)  (cytosol)
   Genes: g815_t1

725. Phospholipid: diacylglycerol acyltransferase (14:0/20:5(5Z,8Z,11Z,14Z,17Z)/14:0)
   1,2-Diacyl-sn-glycerol(14:0/20:5(5Z,8Z,11Z,14Z,17Z)) + Phosphatidylethanolamine(20:5(5Z,8Z,11Z,14Z,17Z)/14:0) => 1-20:5(5Z,8Z,11Z,14Z,17Z)-2-lysophosphatidylethanolamine + Triacylglycerol (14:0/20:5(5Z,8Z,11Z,14Z,17Z)/14:0)  (cytosol)
   Genes: g815_t1

726. Phospholipid: diacylglycerol acyltransferase (14:0/20:5(5Z,8Z,11Z,14Z,17Z)/20:4(5Z,8Z,11Z,14Z))
   1,2-Diacyl-sn-glycerol(14:0/20:5(5Z,8Z,11Z,14Z,17Z)) + Phosphatidylethanolamine(18:0/20:4(5Z,8Z,11Z,14Z)) => 1-Acyl-sn-glycero-3-phosphoethanolamine (18:0) + Triacylglycerol (14:0/20:5(5Z,8Z,11Z,14Z,17Z)/20:4(5Z,8Z,11Z,14Z))  (cytosol)
   Genes: g815_t1

727. Phospholipid: diacylglycerol acyltransferase (14:0/20:5(5Z,8Z,11Z,14Z,17Z)/20:4(5Z,8Z,11Z,14Z))
   1,2-Diacyl-sn-glycerol(14:0/20:5(5Z,8Z,11Z,14Z,17Z)) + Phosphatidylethanolamine(20:5(5Z,8Z,11Z,14Z,17Z)/20:4(5Z,8Z,11Z,14Z)) => 1-20:5(5Z,8Z,11Z,14Z,17Z)-2-lysophosphatidylethanolamine + Triacylglycerol (14:0/20:5(5Z,8Z,11Z,14Z,17Z)/20:4(5Z,8Z,11Z,14Z))  (cytosol)
   Genes: g815_t1

728. Phospholipid: diacylglycerol acyltransferase (14:0/20:5(5Z,8Z,11Z,14Z,17Z)/14:0)
   1,2-Diacyl-sn-glycerol(14:0/20:5(5Z,8Z,11Z,14Z,17Z)) + Phosphatidylcholine(16:1(9Z)/14:0) => 1-16:1(9Z)-2-lysophosphatidylcholine + Triacylglycerol (14:0/20:5(5Z,8Z,11Z,14Z,17Z)/14:0)  (cytosol)
   Genes: g815_t1

729. Phospholipid: diacylglycerol acyltransferase (14:0/20:5(5Z,8Z,11Z,14Z,17Z)/14:0)
   1,2-Diacyl-sn-glycerol(14:0/20:5(5Z,8Z,11Z,14Z,17Z)) + Phosphatidylcholine(20:5(5Z,8Z,11Z,14Z,17Z)/14:0) => 1-20:5(5Z,8Z,11Z,14Z,17Z)-2-lysophosphatidylcholine + Triacylglycerol (14:0/20:5(5Z,8Z,11Z,14Z,17Z)/14:0)  (cytosol)
   Genes: g815_t1

730. Phospholipid: diacylglycerol acyltransferase (14:0/20:5(5Z,8Z,11Z,14Z,17Z)/14:0)
   1,2-Diacyl-sn-glycerol(14:0/20:5(5Z,8Z,11Z,14Z,17Z)) + Phosphatidylcholine(18:2(9Z,12Z)/14:0) => 1-18:2(9Z,12Z)-2-lysophosphatidylcholine + Triacylglycerol (14:0/20:5(5Z,8Z,11Z,14Z,17Z)/14:0)  (cytosol)
   Genes: g815_t1

731. Phospholipid: diacylglycerol acyltransferase (16:0/16:0/16:0)
   1,2-Diacyl-sn-glycerol (dihexadecanoyl, n-C16:0) + Phosphatidylcholine(22:6(4Z,7Z,10Z,13Z,16Z,19Z)/16:0) => 1-22:6(4Z,7Z,10Z,13Z,16Z,19Z)-2-lysophosphatidylcholine + Triacylglycerol (16:0/16:0/16:0)  (cytosol)
   Genes: g815_t1

732. Phospholipid: diacylglycerol acyltransferase (16:0/16:0/16:0)
   1,2-Diacyl-sn-glycerol (dihexadecanoyl, n-C16:0) + Phosphatidylethanolamine(14:0/16:0) => 1-Acyl-sn-glycero-3-phosphoethanolamine (n-C14:0) + Triacylglycerol (16:0/16:0/16:0)  (cytosol)
   Genes: g815_t1

733. Phospholipid: diacylglycerol acyltransferase (16:0/16:0/16:0)
   1,2-Diacyl-sn-glycerol (dihexadecanoyl, n-C16:0) + Phosphatidylethanolamine (dihexadecanoyl, n-C16:0) => 1-Acyl-sn-glycero-3-phosphoethanolamine (n-C16:0) + Triacylglycerol (16:0/16:0/16:0)  (cytosol)
   Genes: g815_t1

734. Phospholipid: diacylglycerol acyltransferase (16:0/16:0/16:0)
   1,2-Diacyl-sn-glycerol (dihexadecanoyl, n-C16:0) + Phosphatidylethanolamine(16:1(9Z)/16:0) => 1-Acyl-sn-glycero-3-phosphoethanolamine (n-C16:1) + Triacylglycerol (16:0/16:0/16:0)  (cytosol)
   Genes: g815_t1

735. Phospholipid: diacylglycerol acyltransferase (16:0/16:0/16:0)
   1,2-Diacyl-sn-glycerol (dihexadecanoyl, n-C16:0) + Phosphatidylethanolamine(18:1(9Z)/16:0) => 1-Acyl-sn-glycero-3-phosphoethanolamine (n-C18:1) + Triacylglycerol (16:0/16:0/16:0)  (cytosol)
   Genes: g815_t1

736. Phospholipid: diacylglycerol acyltransferase (16:0/16:0/16:0)
   1,2-Diacyl-sn-glycerol (dihexadecanoyl, n-C16:0) + Phosphatidylethanolamine(22:6(4Z,7Z,10Z,13Z,16Z,19Z)/16:0) => 1-22:6(4Z,7Z,10Z,13Z,16Z,19Z)-2-lysophosphatidylethanolamine + Triacylglycerol (16:0/16:0/16:0)  (cytosol)
   Genes: g815_t1

737. Phospholipid: diacylglycerol acyltransferase (16:0/16:0/16:0)
   1,2-Diacyl-sn-glycerol (dihexadecanoyl, n-C16:0) + Phosphatidylethanolamine(18:2(9Z,12Z)/16:0) => 1-18:2(9Z,12Z)-2-lysophosphatidylethanolamine + Triacylglycerol (16:0/16:0/16:0)  (cytosol)
   Genes: g815_t1

738. Phospholipid: diacylglycerol acyltransferase (16:0/20:5(5Z,8Z,11Z,14Z,17Z)/20:4(5Z,8Z,11Z,14Z))
   1,2-Diacyl-sn-glycerol(16:0/20:5(5Z,8Z,11Z,14Z,17Z)) + Phosphatidylcholine(18:2(9Z,12Z)/20:4(5Z,8Z,11Z,14Z)) => 1-18:2(9Z,12Z)-2-lysophosphatidylcholine + Triacylglycerol (16:0/20:5(5Z,8Z,11Z,14Z,17Z)/20:4(5Z,8Z,11Z,14Z))  (cytosol)
   Genes: g815_t1

739. Phospholipid: diacylglycerol acyltransferase (16:0/20:5(5Z,8Z,11Z,14Z,17Z)/20:4(5Z,8Z,11Z,14Z))
   1,2-Diacyl-sn-glycerol(16:0/20:5(5Z,8Z,11Z,14Z,17Z)) + Phosphatidylethanolamine(18:0/20:4(5Z,8Z,11Z,14Z)) => 1-Acyl-sn-glycero-3-phosphoethanolamine (18:0) + Triacylglycerol (16:0/20:5(5Z,8Z,11Z,14Z,17Z)/20:4(5Z,8Z,11Z,14Z))  (cytosol)
   Genes: g815_t1

740. Phospholipid: diacylglycerol acyltransferase (16:0/20:5(5Z,8Z,11Z,14Z,17Z)/20:4(5Z,8Z,11Z,14Z))
   1,2-Diacyl-sn-glycerol(16:0/20:5(5Z,8Z,11Z,14Z,17Z)) + Phosphatidylethanolamine(20:5(5Z,8Z,11Z,14Z,17Z)/20:4(5Z,8Z,11Z,14Z)) => 1-20:5(5Z,8Z,11Z,14Z,17Z)-2-lysophosphatidylethanolamine + Triacylglycerol (16:0/20:5(5Z,8Z,11Z,14Z,17Z)/20:4(5Z,8Z,11Z,14Z))  (cytosol)
   Genes: g815_t1

741. Phospholipid: diacylglycerol acyltransferase (16:1(9Z)/14:0/16:0)
   1,2-Diacyl-sn-glycerol(16:1(9Z)/14:0) + Phosphatidylcholine(18:2(9Z,12Z)/16:0) => 1-18:2(9Z,12Z)-2-lysophosphatidylcholine + Triacylglycerol (16:1(9Z)/14:0/16:0)  (cytosol)
   Genes: g815_t1

742. Phospholipid: diacylglycerol acyltransferase (16:1(9Z)/14:0/16:0)
   1,2-Diacyl-sn-glycerol(16:1(9Z)/14:0) + Phosphatidylethanolamine(18:0/16:0) => 1-Acyl-sn-glycero-3-phosphoethanolamine (18:0) + Triacylglycerol (16:1(9Z)/14:0/16:0)  (cytosol)
   Genes: g815_t1

743. Phospholipid: diacylglycerol acyltransferase (16:1(9Z)/14:0/16:0)
   1,2-Diacyl-sn-glycerol(16:1(9Z)/14:0) + Phosphatidylethanolamine(20:5(5Z,8Z,11Z,14Z,17Z)/16:0) => 1-20:5(5Z,8Z,11Z,14Z,17Z)-2-lysophosphatidylethanolamine + Triacylglycerol (16:1(9Z)/14:0/16:0)  (cytosol)
   Genes: g815_t1

744. Phospholipid: diacylglycerol acyltransferase (16:0/20:5(5Z,8Z,11Z,14Z,17Z)/18:3(6Z,9Z,12Z))
   1,2-Diacyl-sn-glycerol(16:0/20:5(5Z,8Z,11Z,14Z,17Z)) + Phosphatidylcholine(18:2(9Z,12Z)/18:3(6Z,9Z,12Z)) => 1-18:2(9Z,12Z)-2-lysophosphatidylcholine + Triacylglycerol (16:0/20:5(5Z,8Z,11Z,14Z,17Z)/18:3(6Z,9Z,12Z))  (cytosol)
   Genes: g815_t1

745. Phospholipid: diacylglycerol acyltransferase (16:0/16:0/16:0)
   1,2-Diacyl-sn-glycerol (dihexadecanoyl, n-C16:0) + Phosphatidylcholine(14:0/16:0) => 1-14:0-2-lysophosphatidylcholine + Triacylglycerol (16:0/16:0/16:0)  (cytosol)
   Genes: g815_t1

746. Phospholipid: diacylglycerol acyltransferase (16:0/16:0/16:0)
   1,2-Diacyl-sn-glycerol (dihexadecanoyl, n-C16:0) + Phosphatidylcholine(16:0/16:0) => 1-16:0-2-lysophosphatidylcholine + Triacylglycerol (16:0/16:0/16:0)  (cytosol)
   Genes: g815_t1

747. Phospholipid: diacylglycerol acyltransferase (16:0/16:0/16:0)
   1,2-Diacyl-sn-glycerol (dihexadecanoyl, n-C16:0) + Phosphatidylcholine(18:0/16:0) => 1-18:0-2-lysophosphatidylcholine + Triacylglycerol (16:0/16:0/16:0)  (cytosol)
   Genes: g815_t1

748. Phospholipid: diacylglycerol acyltransferase (16:0/16:0/16:0)
   1,2-Diacyl-sn-glycerol (dihexadecanoyl, n-C16:0) + Phosphatidylcholine(18:1(9Z)/16:0) => 1-18:1(9Z)-2-lysophosphatidylcholine + Triacylglycerol (16:0/16:0/16:0)  (cytosol)
   Genes: g815_t1

749. Phospholipid: diacylglycerol acyltransferase (16:0/20:5(5Z,8Z,11Z,14Z,17Z)/18:3(6Z,9Z,12Z))
   1,2-Diacyl-sn-glycerol(16:0/20:5(5Z,8Z,11Z,14Z,17Z)) + Phosphatidylethanolamine(18:0/18:3(6Z,9Z,12Z)) => 1-Acyl-sn-glycero-3-phosphoethanolamine (18:0) + Triacylglycerol (16:0/20:5(5Z,8Z,11Z,14Z,17Z)/18:3(6Z,9Z,12Z))  (cytosol)
   Genes: g815_t1

750. Phospholipid: diacylglycerol acyltransferase (16:0/20:5(5Z,8Z,11Z,14Z,17Z)/18:3(6Z,9Z,12Z))
   1,2-Diacyl-sn-glycerol(16:0/20:5(5Z,8Z,11Z,14Z,17Z)) + Phosphatidylethanolamine(20:5(5Z,8Z,11Z,14Z,17Z)/18:3(6Z,9Z,12Z)) => 1-20:5(5Z,8Z,11Z,14Z,17Z)-2-lysophosphatidylethanolamine + Triacylglycerol (16:0/20:5(5Z,8Z,11Z,14Z,17Z)/18:3(6Z,9Z,12Z))  (cytosol)
   Genes: g815_t1

751. Phospholipid: diacylglycerol acyltransferase (16:0/20:5(5Z,8Z,11Z,14Z,17Z)/22:6(4Z,7Z,10Z,13Z,16Z,19Z))
   1,2-Diacyl-sn-glycerol(16:0/20:5(5Z,8Z,11Z,14Z,17Z)) + Phosphatidylcholine(18:2(9Z,12Z)/22:6(4Z,7Z,10Z,13Z,16Z,19Z)) => 1-18:2(9Z,12Z)-2-lysophosphatidylcholine + Triacylglycerol (16:0/20:5(5Z,8Z,11Z,14Z,17Z)/22:6(4Z,7Z,10Z,13Z,16Z,19Z))  (cytosol)
   Genes: g815_t1

752. Phospholipid: diacylglycerol acyltransferase (16:0/20:5(5Z,8Z,11Z,14Z,17Z)/22:6(4Z,7Z,10Z,13Z,16Z,19Z))
   1,2-Diacyl-sn-glycerol(16:0/20:5(5Z,8Z,11Z,14Z,17Z)) + Phosphatidylethanolamine(18:0/22:6(4Z,7Z,10Z,13Z,16Z,19Z)) => 1-Acyl-sn-glycero-3-phosphoethanolamine (18:0) + Triacylglycerol (16:0/20:5(5Z,8Z,11Z,14Z,17Z)/22:6(4Z,7Z,10Z,13Z,16Z,19Z))  (cytosol)
   Genes: g815_t1

753. Phospholipid: diacylglycerol acyltransferase (16:0/20:5(5Z,8Z,11Z,14Z,17Z)/22:6(4Z,7Z,10Z,13Z,16Z,19Z))
   1,2-Diacyl-sn-glycerol(16:0/20:5(5Z,8Z,11Z,14Z,17Z)) + Phosphatidylethanolamine(20:5(5Z,8Z,11Z,14Z,17Z)/22:6(4Z,7Z,10Z,13Z,16Z,19Z)) => 1-20:5(5Z,8Z,11Z,14Z,17Z)-2-lysophosphatidylethanolamine + Triacylglycerol (16:0/20:5(5Z,8Z,11Z,14Z,17Z)/22:6(4Z,7Z,10Z,13Z,16Z,19Z))  (cytosol)
   Genes: g815_t1

754. Phospholipid: diacylglycerol acyltransferase (16:0/20:5(5Z,8Z,11Z,14Z,17Z)/18:2(9Z,12Z))
   1,2-Diacyl-sn-glycerol(16:0/20:5(5Z,8Z,11Z,14Z,17Z)) + Phosphatidylethanolamine(18:0/18:2(9Z,12Z)) => 1-Acyl-sn-glycero-3-phosphoethanolamine (18:0) + Triacylglycerol (16:0/20:5(5Z,8Z,11Z,14Z,17Z)/18:2(9Z,12Z))  (cytosol)
   Genes: g815_t1

755. Phospholipid: diacylglycerol acyltransferase (16:0/20:5(5Z,8Z,11Z,14Z,17Z)/18:2(9Z,12Z))
   1,2-Diacyl-sn-glycerol(16:0/20:5(5Z,8Z,11Z,14Z,17Z)) + Phosphatidylethanolamine(20:5(5Z,8Z,11Z,14Z,17Z)/18:2(9Z,12Z)) => 1-20:5(5Z,8Z,11Z,14Z,17Z)-2-lysophosphatidylethanolamine + Triacylglycerol (16:0/20:5(5Z,8Z,11Z,14Z,17Z)/18:2(9Z,12Z))  (cytosol)
   Genes: g815_t1

756. Phospholipid: diacylglycerol acyltransferase (14:0/20:5(5Z,8Z,11Z,14Z,17Z)/16:0)
   1,2-Diacyl-sn-glycerol(14:0/20:5(5Z,8Z,11Z,14Z,17Z)) + Phosphatidylcholine(18:2(9Z,12Z)/16:0) => 1-18:2(9Z,12Z)-2-lysophosphatidylcholine + Triacylglycerol (14:0/20:5(5Z,8Z,11Z,14Z,17Z)/16:0)  (cytosol)
   Genes: g815_t1

757. Phospholipid: diacylglycerol acyltransferase (14:0/20:5(5Z,8Z,11Z,14Z,17Z)/16:0)
   1,2-Diacyl-sn-glycerol(14:0/20:5(5Z,8Z,11Z,14Z,17Z)) + Phosphatidylethanolamine(18:0/16:0) => 1-Acyl-sn-glycero-3-phosphoethanolamine (18:0) + Triacylglycerol (14:0/20:5(5Z,8Z,11Z,14Z,17Z)/16:0)  (cytosol)
   Genes: g815_t1

758. Phospholipid: diacylglycerol acyltransferase (14:0/20:5(5Z,8Z,11Z,14Z,17Z)/16:0)
   1,2-Diacyl-sn-glycerol(14:0/20:5(5Z,8Z,11Z,14Z,17Z)) + Phosphatidylethanolamine(20:5(5Z,8Z,11Z,14Z,17Z)/16:0) => 1-20:5(5Z,8Z,11Z,14Z,17Z)-2-lysophosphatidylethanolamine + Triacylglycerol (14:0/20:5(5Z,8Z,11Z,14Z,17Z)/16:0)  (cytosol)
   Genes: g815_t1

759. Phospholipid: diacylglycerol acyltransferase (16:1(9Z)/14:0/16:1(9Z))
   1,2-Diacyl-sn-glycerol(16:1(9Z)/14:0) + Phosphatidylethanolamine(20:5(5Z,8Z,11Z,14Z,17Z)/16:1(9Z)) => 1-20:5(5Z,8Z,11Z,14Z,17Z)-2-lysophosphatidylethanolamine + Triacylglycerol (16:1(9Z)/14:0/16:1(9Z))  (cytosol)
   Genes: g815_t1

760. Phospholipid: diacylglycerol acyltransferase (16:0/16:1(9Z)/16:0)
   1,2-Diacyl-sn-glycerol(16:0/16:1(9Z)) + Phosphatidylcholine(18:2(9Z,12Z)/16:0) => 1-18:2(9Z,12Z)-2-lysophosphatidylcholine + Triacylglycerol (16:0/16:1(9Z)/16:0)  (cytosol)
   Genes: g815_t1

761. Phospholipid: diacylglycerol acyltransferase (16:0/16:1(9Z)/16:0)
   1,2-Diacyl-sn-glycerol(16:0/16:1(9Z)) + Phosphatidylethanolamine(18:0/16:0) => 1-Acyl-sn-glycero-3-phosphoethanolamine (18:0) + Triacylglycerol (16:0/16:1(9Z)/16:0)  (cytosol)
   Genes: g815_t1

762. Phospholipid: diacylglycerol acyltransferase (16:0/16:1(9Z)/16:0)
   1,2-Diacyl-sn-glycerol(16:0/16:1(9Z)) + Phosphatidylethanolamine(20:5(5Z,8Z,11Z,14Z,17Z)/16:0) => 1-20:5(5Z,8Z,11Z,14Z,17Z)-2-lysophosphatidylethanolamine + Triacylglycerol (16:0/16:1(9Z)/16:0)  (cytosol)
   Genes: g815_t1

763. Phospholipid: diacylglycerol acyltransferase (16:1(9Z)/14:0/16:1(9Z))
   1,2-Diacyl-sn-glycerol(16:1(9Z)/14:0) + Phosphatidylcholine(18:2(9Z,12Z)/16:1(9Z)) => 1-18:2(9Z,12Z)-2-lysophosphatidylcholine + Triacylglycerol (16:1(9Z)/14:0/16:1(9Z))  (cytosol)
   Genes: g815_t1

764. Phospholipid: diacylglycerol acyltransferase (16:1(9Z)/14:0/16:1(9Z))
   1,2-Diacyl-sn-glycerol(16:1(9Z)/14:0) + Phosphatidylethanolamine(18:0/16:1(9Z)) => 1-Acyl-sn-glycero-3-phosphoethanolamine (18:0) + Triacylglycerol (16:1(9Z)/14:0/16:1(9Z))  (cytosol)
   Genes: g815_t1

765. Phospholipid: diacylglycerol acyltransferase (14:0/20:5(5Z,8Z,11Z,14Z,17Z)/16:1(9Z))
   1,2-Diacyl-sn-glycerol(14:0/20:5(5Z,8Z,11Z,14Z,17Z)) + Phosphatidylcholine(18:2(9Z,12Z)/16:1(9Z)) => 1-18:2(9Z,12Z)-2-lysophosphatidylcholine + Triacylglycerol (14:0/20:5(5Z,8Z,11Z,14Z,17Z)/16:1(9Z))  (cytosol)
   Genes: g815_t1

766. Phospholipid: diacylglycerol acyltransferase (14:0/20:5(5Z,8Z,11Z,14Z,17Z)/16:1(9Z))
   1,2-Diacyl-sn-glycerol(14:0/20:5(5Z,8Z,11Z,14Z,17Z)) + Phosphatidylethanolamine(18:0/16:1(9Z)) => 1-Acyl-sn-glycero-3-phosphoethanolamine (18:0) + Triacylglycerol (14:0/20:5(5Z,8Z,11Z,14Z,17Z)/16:1(9Z))  (cytosol)
   Genes: g815_t1

767. Phospholipid: diacylglycerol acyltransferase (14:0/20:5(5Z,8Z,11Z,14Z,17Z)/16:1(9Z))
   1,2-Diacyl-sn-glycerol(14:0/20:5(5Z,8Z,11Z,14Z,17Z)) + Phosphatidylethanolamine(20:5(5Z,8Z,11Z,14Z,17Z)/16:1(9Z)) => 1-20:5(5Z,8Z,11Z,14Z,17Z)-2-lysophosphatidylethanolamine + Triacylglycerol (14:0/20:5(5Z,8Z,11Z,14Z,17Z)/16:1(9Z))  (cytosol)
   Genes: g815_t1

768. Phospholipid: diacylglycerol acyltransferase (16:0/16:1(9Z)/16:1(9Z))
   1,2-Diacyl-sn-glycerol(16:0/16:1(9Z)) + Phosphatidylcholine(18:2(9Z,12Z)/16:1(9Z)) => 1-18:2(9Z,12Z)-2-lysophosphatidylcholine + Triacylglycerol (16:0/16:1(9Z)/16:1(9Z))  (cytosol)
   Genes: g815_t1

769. Phospholipid: diacylglycerol acyltransferase (16:0/16:1(9Z)/16:1(9Z))
   1,2-Diacyl-sn-glycerol(16:0/16:1(9Z)) + Phosphatidylethanolamine(18:0/16:1(9Z)) => 1-Acyl-sn-glycero-3-phosphoethanolamine (18:0) + Triacylglycerol (16:0/16:1(9Z)/16:1(9Z))  (cytosol)
   Genes: g815_t1

770. Phospholipid: diacylglycerol acyltransferase (16:0/16:1(9Z)/16:1(9Z))
   1,2-Diacyl-sn-glycerol(16:0/16:1(9Z)) + Phosphatidylethanolamine(20:5(5Z,8Z,11Z,14Z,17Z)/16:1(9Z)) => 1-20:5(5Z,8Z,11Z,14Z,17Z)-2-lysophosphatidylethanolamine + Triacylglycerol (16:0/16:1(9Z)/16:1(9Z))  (cytosol)
   Genes: g815_t1

771. Phospholipid: diacylglycerol acyltransferase (16:0/20:5(5Z,8Z,11Z,14Z,17Z)/16:0)
   1,2-Diacyl-sn-glycerol(16:0/20:5(5Z,8Z,11Z,14Z,17Z)) + Phosphatidylcholine(18:2(9Z,12Z)/16:0) => 1-18:2(9Z,12Z)-2-lysophosphatidylcholine + Triacylglycerol (16:0/20:5(5Z,8Z,11Z,14Z,17Z)/16:0)  (cytosol)
   Genes: g815_t1

772. Phospholipid: diacylglycerol acyltransferase (16:0/20:5(5Z,8Z,11Z,14Z,17Z)/16:0)
   1,2-Diacyl-sn-glycerol(16:0/20:5(5Z,8Z,11Z,14Z,17Z)) + Phosphatidylethanolamine(18:0/16:0) => 1-Acyl-sn-glycero-3-phosphoethanolamine (18:0) + Triacylglycerol (16:0/20:5(5Z,8Z,11Z,14Z,17Z)/16:0)  (cytosol)
   Genes: g815_t1

773. Phospholipid: diacylglycerol acyltransferase (16:0/20:5(5Z,8Z,11Z,14Z,17Z)/16:0)
   1,2-Diacyl-sn-glycerol(16:0/20:5(5Z,8Z,11Z,14Z,17Z)) + Phosphatidylethanolamine(20:5(5Z,8Z,11Z,14Z,17Z)/16:0) => 1-20:5(5Z,8Z,11Z,14Z,17Z)-2-lysophosphatidylethanolamine + Triacylglycerol (16:0/20:5(5Z,8Z,11Z,14Z,17Z)/16:0)  (cytosol)
   Genes: g815_t1

774. Phospholipid: diacylglycerol acyltransferase (14:0/20:5(5Z,8Z,11Z,14Z,17Z)/20:5(5Z,8Z,11Z,14Z,17Z))
   1,2-Diacyl-sn-glycerol(14:0/20:5(5Z,8Z,11Z,14Z,17Z)) + Phosphatidylcholine(18:2(9Z,12Z)/20:5(5Z,8Z,11Z,14Z,17Z)) => 1-18:2(9Z,12Z)-2-lysophosphatidylcholine + Triacylglycerol (14:0/20:5(5Z,8Z,11Z,14Z,17Z)/20:5(5Z,8Z,11Z,14Z,17Z))  (cytosol)
   Genes: g815_t1

775. Phospholipid: diacylglycerol acyltransferase (14:0/20:5(5Z,8Z,11Z,14Z,17Z)/20:5(5Z,8Z,11Z,14Z,17Z))
   1,2-Diacyl-sn-glycerol(14:0/20:5(5Z,8Z,11Z,14Z,17Z)) + Phosphatidylethanolamine(18:0/20:5(5Z,8Z,11Z,14Z,17Z)) => 1-Acyl-sn-glycero-3-phosphoethanolamine (18:0) + Triacylglycerol (14:0/20:5(5Z,8Z,11Z,14Z,17Z)/20:5(5Z,8Z,11Z,14Z,17Z))  (cytosol)
   Genes: g815_t1

776. Phospholipid: diacylglycerol acyltransferase (16:0/20:5(5Z,8Z,11Z,14Z,17Z)/20:5(5Z,8Z,11Z,14Z,17Z))
   1,2-Diacyl-sn-glycerol(16:0/20:5(5Z,8Z,11Z,14Z,17Z)) + Phosphatidylcholine(18:2(9Z,12Z)/20:5(5Z,8Z,11Z,14Z,17Z)) => 1-18:2(9Z,12Z)-2-lysophosphatidylcholine + Triacylglycerol (16:0/20:5(5Z,8Z,11Z,14Z,17Z)/20:5(5Z,8Z,11Z,14Z,17Z))  (cytosol)
   Genes: g815_t1

777. Phospholipid: diacylglycerol acyltransferase (14:0/20:5(5Z,8Z,11Z,14Z,17Z)/18:3(6Z,9Z,12Z))
   1,2-Diacyl-sn-glycerol(14:0/20:5(5Z,8Z,11Z,14Z,17Z)) + Phosphatidylcholine(18:2(9Z,12Z)/18:3(6Z,9Z,12Z)) => 1-18:2(9Z,12Z)-2-lysophosphatidylcholine + Triacylglycerol (14:0/20:5(5Z,8Z,11Z,14Z,17Z)/18:3(6Z,9Z,12Z))  (cytosol)
   Genes: g815_t1

Subsystem: Triacylglycerol biosynthesis